MapMan bin: Lipid metabolism > glycerolipid biosynthesis > phosphatidylethanolamine > extramitochondrial phosphatidylserine decarboxylation pathway
Species: Pisum sativum
Database: MapMan bin assignment (PLAZA 5.0)
Identifier: 5.2.4.2
Parent bin: Lipid metabolism > glycerolipid biosynthesis > phosphatidylethanolamine
Child terms with annotated genes: Lipid metabolism > glycerolipid biosynthesis > phosphatidylethanolamine > extramitochondrial phosphatidylserine decarboxylation pathway > phosphatidylserine decarboxylase (1)

Lipid metabolism > glycerolipid biosynthesis > phosphatidylethanolamine > extramitochondrial phosphatidylserine decarboxylation pathway > phosphatidylserine decarboxylase (1):
Psat1g218440
